Organism: Acanthopleuribacter pedis. Proteins placed by automatic annotation (unreviewed entries).

Sub-pathway: UMP from uridine
Step 1 of 1: uridine/cytidine kinase (EC 2.7.1.48). Genes: udk (J3U88_23880, A0A8J7QFK0)
  cytidine + ATP = CMP + ADP + H(+) [RHEA:24674]
  uridine + ATP = UMP + ADP + H(+) [RHEA:16825]

Sub-pathway: uracil from uridine (phosphorylase route)
Step 1 of 1: uridine phosphorylase (EC 2.4.2.3); pyrimidine-nucleoside phosphorylase (EC 2.4.2.2). Genes: udp (J3U88_27295, A0A8J7QQB4)
  uridine + phosphate = alpha-D-ribose 1-phosphate + uracil [RHEA:24388]

Sub-pathway: UMP from uracil
Step 1 of 1: uracil phosphoribosyltransferase (EC 2.4.2.9). Genes: upp (J3U88_06410, A0A8J7Q2I4)
  UMP + diphosphate = 5-phospho-alpha-D-ribose 1-diphosphate + uracil [RHEA:13017]

Not placed at a step:
Other members. Genes: udk (J3U88_19340, A0A8J7Q8S5), upp (J3U88_19335, A0A8J7QAA2)

Pathway: UMP biosynthesis via salvage pathway (pyrimidine metabolism) in Acanthopleuribacter pedis.
